Organism: Linum usitatissimum
Source: FlaxCyc enzyme list, placed on PMN pathways by enzyme name (computationally predicted pathway/genome database)

Steps:
1. β-L-arabinopyranose + ATP => β-L-arabinose 1-phosphate + ADP + H+ (EC 2.7.1.46)
   enzyme: arabinose kinase, encoded by LUS10020178.G, LUS10026983.G
2. H+ + β-L-arabinose 1-phosphate + UTP => UDP-β-L-arabinopyranose + diphosphate (EC 2.7.7.37)
   no enzyme is linked to this step in the database

Genes (2): LUS10020178.G, LUS10026983.G

This is the pathway UDP-β-L-arabinose biosynthesis II (from β-L-arabinose)

Identifier: PWY-82
Synonyms: UDP-L-arabinose biosynthesis (salvage pathway)
Pathway class: UDP-sugar Biosynthesis
Evidence in the reference record: experimental
References: PMID 14426659, 10517829, 15326166

Summary (from the reference record of this pathway):
General Information: L-Arabinose, the 4-epimer of D-xylose, is a monosaccharide found primarily in plants. It is mainly present in cell wall polymers such as pectic (rhamnogalacturonan I, rhamnogalacturonan II) and hemicellulosic (xylan, xyloglucan) components, as well as in the glycosyl-moieties of proteins such as arabinogalactan proteins and extensions [PMID 10517829, 10640355]. Although little is known of the incorporation of arabinose into these polymers or the contribution of the arabinosyl-substituents to the functions of the wall polymers, it has been demonstrated that arabinose-containing polymers are derived from UDP-L-arabinose, the activated sugar used by arabinosyltransferases. The formation of UDP-L-arabinose occurs via two routes: a) a salvage pathway leading to the formation of UDP-L-arabinose from free arabinose (this pathway), and b) a de novo synthesis route involving the epimerisation of UDP-D-xylose by a UDP-D-xylose 4-epimerase (UDP-β-L-arabinose biosynthesis I (from UDP-α-D-xylose)). In plants, the primary role of the sugar salvage pathways is presumed to be in the recycling of sugars derived from the turnover of macromolecules such as polysaccharides, galactolipids and proteoglycans, which have sugar components. Key Notes on the Enzymes: Numerous bacterial, fungal, and mammalian sugar kinase genes have been isolated and have led to the identification of three evolutionarily distinct gene families: hexokinase, ribokinase and galactokinase families. In plants, few enzymes of the galactokinase have been described: both galactokinase and arabinokinase activities have been reported in cell-free preparations from seedlings of Phaseolus aureus [PMID 14426659, 165743]; additionally, the Arabidopsis thaliana ARA1 gene encoding an arabinose kinase (its activity was detected in crude extracts) has been cloned. The formation of UDP-L-arabinose at the end of the salvage pathway is achieved by a UDP-L-arabinose pyrophosphorylase. An enzyme with such activity has been purified from pea sprouts. This enzyme (USP for 'UDP-sugar pyrophosphorylase') was shown to have a broad range of monosaccharide substrates [PMID 15326166]. Important Note: In cell wall the majority of arabinose is in a furanose, not pyranose, configuration.
